Valine, leucine and isoleucine degradation in Nocardia vinacea NBRC 16497
Subsystem of EMBL GEMs Nocardia vinacea NBRC 16497, a genome-scale metabolic model of Nocardia vinacea NBRC 16497. It holds 4 reactions and 4 genes.
The model file names no subsystems; reactions are grouped by the subsystem or pathway that their identifiers have in BiGG, VMH, KEGG or MetaCyc, so a group may be only a fragment of its pathway.

1. 3-hydroxyacyl-CoA dehydratase (3-hydroxyisobutyryl-CoA) (mitochondria) (ECOAH12), EC 4.2.1.17
   H2O + 2-Methylprop-2-enoyl-CoA → (S)-3-Hydroxyisobutyryl-CoA  (cytosol)

2. 2 Methylprop 2 enoyl CoA  2 Methylbut 2 enoyl CoA (ECOAH9ir), EC 4.2.1.17
   H2O + Trans-2-Methylbut-2-enoyl-CoA ⇌ (S)-3-Hydroxy-2-methylbutyryl-CoA  (cytosol)
   Genes: WP_040695043.1 or WP_040701310.1

3. 3 hydroxyacyl CoA dehydrogenase  2 Methylacetoacetyl CoA (HACD9), EC 1.1.1.35
   NAD+ + (S)-3-Hydroxy-2-methylbutyryl-CoA ⇌ H+ + NADH + 2-Methyl-3-acetoacetyl-CoA  (cytosol)

4. 2-Methylacetyl-CoA thiolase (MACCOAT), EC 2.3.1.9
   CoA + 2-Methyl-3-acetoacetyl-CoA → Acetyl-CoA + Propanoyl-CoA  (cytosol)
   Genes: WP_040695262.1 or WP_040700050.1

Genes: WP_040695043.1, WP_040701310.1, WP_040695262.1, WP_040700050.1